MapMan bin: Coenzyme metabolism > tetrahydrofolate metabolism > tetrahydrofolate (THF) interconversions
Species: Lotus japonicus
Database: MapMan bin assignment (PLAZA 5.0)
Identifier: 7.5.7
Parent bin: Coenzyme metabolism > tetrahydrofolate metabolism
Child terms with annotated genes: Coenzyme metabolism > tetrahydrofolate metabolism > tetrahydrofolate (THF) interconversions > 10-formyl-THF synthetase (1); Coenzyme metabolism > tetrahydrofolate metabolism > tetrahydrofolate (THF) interconversions > bifunctional 5,10-methylene-THF dehydrogenase and 5,10-methenyl-THF cyclohydrolase (7); Coenzyme metabolism > tetrahydrofolate metabolism > tetrahydrofolate (THF) interconversions > 5,10-methenyl-THF synthetase (1); Coenzyme metabolism > tetrahydrofolate metabolism > tetrahydrofolate (THF) interconversions > 5,10-methylene-THF reductase (2); Coenzyme metabolism > tetrahydrofolate metabolism > tetrahydrofolate (THF) interconversions > 5-formyl-THF cycloligase (1)

Coenzyme metabolism > tetrahydrofolate metabolism > tetrahydrofolate (THF) interconversions > 10-formyl-THF synthetase (1):
Lj5g0025778

Coenzyme metabolism > tetrahydrofolate metabolism > tetrahydrofolate (THF) interconversions > bifunctional 5,10-methylene-THF dehydrogenase and 5,10-methenyl-THF cyclohydrolase (7):
Lj4g0019550 Lj1g0012337 Lj3g0007310 Lj1g0025280 Lj1g0016182 Lj1g0025392 Lj3g0013292

Coenzyme metabolism > tetrahydrofolate metabolism > tetrahydrofolate (THF) interconversions > 5,10-methenyl-THF synthetase (1):
Lj2g0010381

Coenzyme metabolism > tetrahydrofolate metabolism > tetrahydrofolate (THF) interconversions > 5,10-methylene-THF reductase (2):
Lj6g0016848 Lj3g0005174

Coenzyme metabolism > tetrahydrofolate metabolism > tetrahydrofolate (THF) interconversions > 5-formyl-THF cycloligase (1):
- Lj1g0016910
